L-histidine biosynthesis in Actinoplanes missouriensis 431

Class: Amino-acid biosynthesis. Proteins placed by automatic annotation (unreviewed entries).

Sub-pathway: L-histidine from 5-phospho-alpha-D-ribose 1-diphosphate
Step 1 of 9: ATP phosphoribosyltransferase (EC 2.4.2.17). Genes: hisG (AMIS_61880, I0HEH1)
  1-(5-phospho-beta-D-ribosyl)-ATP + diphosphate = 5-phospho-alpha-D-ribose 1-diphosphate + ATP [RHEA:18473]
Step 2 of 9: phosphoribosyl-ATP diphosphatase (EC 3.6.1.31). Genes: hisE (AMIS_61890, I0HEH2)
  1-(5-phospho-beta-D-ribosyl)-ATP + H2O = 1-(5-phospho-beta-D-ribosyl)-5'-AMP + diphosphate + H(+) [RHEA:22828]
Step 3 of 9: phosphoribosyl-AMP cyclohydrolase (EC 3.5.4.19); phosphoribosyl-ATP diphosphatase (EC 3.6.1.31). Genes: hisI (AMIS_15610, I0H194)
  1-(5-phospho-beta-D-ribosyl)-5'-AMP + H2O = 1-(5-phospho-beta-D-ribosyl)-5-[(5-phospho-beta-D-ribosylamino)methylideneamino]imidazole-4-carboxamide [RHEA:20049]
  1-(5-phospho-beta-D-ribosyl)-ATP + H2O = 1-(5-phospho-beta-D-ribosyl)-5'-AMP + diphosphate + H(+) [RHEA:22828]
Step 4 of 9: 1-(5-phosphoribosyl)-5-[(5-phosphoribosylamino)methylideneamino]imidazole-4-carboxamide isomerase (EC 5.3.1.16). Genes: hisA (AMIS_15470, I0H180)
  1-(5-phospho-beta-D-ribosyl)-5-[(5-phospho-beta-D-ribosylamino)methylideneamino]imidazole-4-carboxamide = 5-[(5-phospho-1-deoxy-D-ribulos-1-ylimino)methylamino]-1-(5-phospho-beta-D-ribosyl)imidazole-4-carboxamide [RHEA:15469]
Step 5 of 9: imidazole glycerol-phosphate synthase (EC 4.3.2.10). Genes: hisF (AMIS_15500, I0H183)
  5-[(5-phospho-1-deoxy-D-ribulos-1-ylimino)methylamino]-1-(5-phospho-beta-D-ribosyl)imidazole-4-carboxamide + L-glutamine = D-erythro-1-(imidazol-4-yl)glycerol 3-phosphate + 5-amino-1-(5-phospho-beta-D-ribosyl)imidazole-4-carboxamide + L-glutamate + H(+) [RHEA:24793]
Step 5 of 9: imidazole glycerol-phosphate synthase (EC 4.3.2.10); glutaminase (EC 3.5.1.2). Genes: hisH (AMIS_15450, I0H178)
  5-[(5-phospho-1-deoxy-D-ribulos-1-ylimino)methylamino]-1-(5-phospho-beta-D-ribosyl)imidazole-4-carboxamide + L-glutamine = D-erythro-1-(imidazol-4-yl)glycerol 3-phosphate + 5-amino-1-(5-phospho-beta-D-ribosyl)imidazole-4-carboxamide + L-glutamate + H(+) [RHEA:24793]
  L-glutamine + H2O = L-glutamate + NH4(+) [RHEA:15889]
Step 6 of 9: imidazoleglycerol-phosphate dehydratase (EC 4.2.1.19). Genes: hisB (AMIS_15430, I0H176)
  D-erythro-1-(imidazol-4-yl)glycerol 3-phosphate = 3-(imidazol-4-yl)-2-oxopropyl phosphate + H2O [RHEA:11040]
Step 7 of 9: histidinol-phosphate transaminase (EC 2.6.1.9). Genes: hisC (AMIS_15420, I0H175)
  L-histidinol phosphate + 2-oxoglutarate = 3-(imidazol-4-yl)-2-oxopropyl phosphate + L-glutamate [RHEA:23744]
Step 8 of 9: histidinol-phosphatase (EC 3.1.3.15). Genes: AMIS_73080 (I0HHP1)
  L-histidinol phosphate + H2O = L-histidinol + phosphate [RHEA:14465]
Step 9 of 9: histidinol dehydrogenase (EC 1.1.1.23). Genes: hisD (AMIS_15410, I0H174)
  L-histidinol + 2 NAD(+) + H2O = L-histidine + 2 NADH + 3 H(+) [RHEA:20641]
